L-arginine biosynthesis in Zymoseptoria tritici IPO323

Class: Amino-acid biosynthesis. Proteins placed by automatic annotation (unreviewed entries).

Sub-pathway: L-arginine from L-ornithine and carbamoyl phosphate
Step 3 of 3: argininosuccinate lyase (EC 4.3.2.1). Genes: MYCGRDRAFT_101803 (F9XP57)
  2-(N(omega)-L-arginino)succinate = fumarate + L-arginine [RHEA:24020]

Sub-pathway: N(2)-acetyl-L-ornithine from L-glutamate
Step 1 of 4: amino-acid N-acetyltransferase (EC 2.3.1.1). Genes: MYCGRDRAFT_71564 (F9X8L8)
  L-glutamate + acetyl-CoA = N-acetyl-L-glutamate + CoA + H(+) [RHEA:24292]
Step 1 of 4: amino-acid N-acetyltransferase (EC 2.3.1.1); glutamate N-acetyltransferase (EC 2.3.1.35). Genes: MYCGRDRAFT_100901 (F9XGV1)
  L-glutamate + acetyl-CoA = N-acetyl-L-glutamate + CoA + H(+) [RHEA:24292]
  N(2)-acetyl-L-ornithine + L-glutamate = N-acetyl-L-glutamate + L-ornithine [RHEA:15349]
Step 2 of 4: acetylglutamate kinase (EC 2.7.2.8). Genes: MYCGRDRAFT_104147 (F9XA48)
  N-acetyl-L-glutamate + ATP = N-acetyl-L-glutamyl 5-phosphate + ADP [RHEA:14629]

Not placed at a step:
Other members. Genes: MYCGRDRAFT_84117 (F9WWV4), MYCGRDRAFT_68510 (F9X4H2)
